Coenzyme metabolism > iron-sulfur cluster assembly machinery > mitochondrial ISC system
Oryza alta, MapMan bin assignment (PLAZA 5.0)

Identifier: 7.11.2
Parent bin: Coenzyme metabolism > iron-sulfur cluster assembly machinery
Child terms with annotated genes: Coenzyme metabolism > iron-sulfur cluster assembly machinery > mitochondrial ISC system > assembly phase (19); Coenzyme metabolism > iron-sulfur cluster assembly machinery > mitochondrial ISC system > transfer phase (18); Coenzyme metabolism > iron-sulfur cluster assembly machinery > mitochondrial ISC system > export machinery (3)

Coenzyme metabolism > iron-sulfur cluster assembly machinery > mitochondrial ISC system > assembly phase (19):
GWHGAZTO097961 GWHGAZTO069353 GWHGAZTO057733 GWHGAZTO055055 GWHGAZTO023174 GWHGAZTO085156 GWHGAZTO037328 GWHGAZTO017689 GWHGAZTO056571 GWHGAZTO086194 GWHGAZTO004242 GWHGAZTO022714 GWHGAZTO008465 GWHGAZTO036233 GWHGAZTO097327 GWHGAZTO060806 GWHGAZTO050891 GWHGAZTO068513 GWHGAZTO051539

Coenzyme metabolism > iron-sulfur cluster assembly machinery > mitochondrial ISC system > transfer phase (18):
- GWHGAZTO066891
- GWHGAZTO014816
- GWHGAZTO021048
- GWHGAZTO098508
- GWHGAZTO066716
- GWHGAZTO081861
- GWHGAZTO085698
- GWHGAZTO025593
- GWHGAZTO052941
- GWHGAZTO000097
- GWHGAZTO072660
- GWHGAZTO015061
- GWHGAZTO021764
- GWHGAZTO036798
- GWHGAZTO075554
- GWHGAZTO041590
- GWHGAZTO052073
- GWHGAZTO032823

Coenzyme metabolism > iron-sulfur cluster assembly machinery > mitochondrial ISC system > export machinery (3):
- GWHGAZTO001066
- GWHGAZTO036725
- GWHGAZTO085632
